Mitotic Prophase

Organism: Plasmodium falciparum
Source: Reactome R-PFA-68875

Inferred computationally, by protein orthology, from the curated human pathway; names of forms and residue numbers follow that pathway's proteins.

Parent pathway: M Phase
Contains the pathways:
- Golgi Cisternae Pericentriolar Stack Reorganization
- Nuclear Envelope Breakdown

Members (sub-pathways included) (5): PF3D7_0303200, PF3D7_0513800, PF3D7_1017300.1, PF3D7_1017300.2, PF3D7_1475100